Cell cycle organisation > organelle division > plastid division > FtsZ ring placement > assembly factor (ARC3)
Oropetium thomaeum, MapMan bin assignment (PLAZA 5.0)

Identifier: 13.6.1.2.4
Parent bin: Cell cycle organisation > organelle division > plastid division > FtsZ ring placement

Genes assigned to this bin (1):
- Ot_Chr2_g06437
